Organism: Dioscorea dumetorum
Source: MapMan bin assignment (PLAZA 5.0)

Genes assigned to this bin (1):
- DDU556G1045

MapMan bin: Cell wall organisation > hemicellulose > xyloglucan > modification and degradation > 1,6-alpha-xylosidase
Identifier: 21.2.1.2.5
Parent bin: Cell wall organisation > hemicellulose > xyloglucan > modification and degradation
